Purine and Pyrimidine Biosynthesis in Gramella forsetii KT0803
Subsystem of EMBL GEMs Gramella forsetii KT0803, a genome-scale metabolic model of Gramella forsetii KT0803. It holds 23 reactions and 20 genes.
The model file names no subsystems; reactions are grouped by the subsystem or pathway that their identifiers have in BiGG, VMH, KEGG or MetaCyc, so a group may be only a fragment of its pathway.

- L-Aspartate + GTP + IMP => N6-(1,2-Dicarboxyethyl)-AMP + GDP + 2 H+ + Phosphate in the cytosol. Adenylosuccinate synthase (EC 6.3.4.4), encoded by WP_011708689.1.
- N6-(1,2-Dicarboxyethyl)-AMP <=> AMP + Fumarate in the cytosol. Adenylsuccinate lyase (EC 4.3.2.2), encoded by WP_011708985.1.
- (S)-2-[5-Amino-1-(5-phospho-D-ribosyl)imidazole-4-carboxamido]succinate <=> 5-Amino-1-(5-Phospho-D-ribosyl)imidazole-4-carboxamide + Fumarate in the cytosol. Adenylosuccinate lyase (EC 4.3.2.2), encoded by WP_011708985.1.
- 10-Formyltetrahydrofolate + 5-Amino-1-(5-Phospho-D-ribosyl)imidazole-4-carboxamide <=> 5-Formamido-1-(5-phospho-D-ribosyl)imidazole-4-carboxamide + 5,6,7,8-Tetrahydrofolate in the cytosol. Phosphoribosylaminoimidazolecarboxamide formyltransferase (EC 2.1.2.3), encoded by WP_011710805.1.
- H2O + IMP <=> 5-Formamido-1-(5-phospho-D-ribosyl)imidazole-4-carboxamide in the cytosol. IMP cyclohydrolase (EC 3.5.4.10), encoded by WP_011710805.1.
- 10-Formyltetrahydrofolate + N1-(5-Phospho-D-ribosyl)glycinamide <=> N2-Formyl-N1-(5-phospho-D-ribosyl)glycinamide + H+ + 5,6,7,8-Tetrahydrofolate in the cytosol. Phosphoribosylglycinamide formyltransferase (EC 2.1.2.2), encoded by WP_011711222.1.
- ATP + N2-Formyl-N1-(5-phospho-D-ribosyl)glycinamide + L-Glutamine + H2O => ADP + 2-(Formamido)-N1-(5-phospho-D-ribosyl)acetamidine + L-Glutamate + H+ + Phosphate in the cytosol. Phosphoribosylformylglycinamidine synthase (EC 6.3.5.3), encoded by WP_011708943.1.
- ATP + 2-(Formamido)-N1-(5-phospho-D-ribosyl)acetamidine => ADP + 5-amino-1-(5-phospho-D-ribosyl)imidazole + 2 H+ + Phosphate in the cytosol. Phosphoribosylaminoimidazole synthase (EC 6.3.3.1), encoded by WP_011708393.1 or WP_011711126.1.
- L-Aspartate + Carbamoyl phosphate => N-Carbamoyl-L-aspartate + H+ + Phosphate in the cytosol. Aspartate carbamoyltransferase (EC 2.1.3.2), encoded by WP_011709721.1.
- (S)-Dihydroorotate + H2O <=> N-Carbamoyl-L-aspartate + H+ in the cytosol. Dihydroorotase (EC 3.5.2.3), encoded by WP_011708036.1 or WP_041250044.1.
- ATP + L-Glutamine + H2O + UTP => ADP + CTP + L-Glutamate + 2 H+ + Phosphate in the cytosol. CTP synthase (glutamine) (EC 6.3.4.2), encoded by WP_011710086.1.
- (S)-Dihydroorotate + Ubiquinone-8 => Orotate + Ubiquinol-8 in the cytosol. Dihydoorotic acid dehydrogenase (quinone8), encoded by WP_011710378.1.
- Orotidine 5'-phosphate + Diphosphate <=> Orotate + 5-Phospho-alpha-D-ribose 1-diphosphate in the cytosol. Orotate phosphoribosyltransferase (EC 2.4.2.10), encoded by WP_011710549.1.
- L-Glutamine + H2O + 5-Phospho-alpha-D-ribose 1-diphosphate => L-Glutamate + Diphosphate + 5-Phospho-beta-D-ribosylamine in the cytosol. Glutamine phosphoribosyldiphosphate amidotransferase (EC 2.4.2.14), encoded by WP_011711219.1.
- ATP + Glycine + 5-Phospho-beta-D-ribosylamine <=> ADP + N1-(5-Phospho-D-ribosyl)glycinamide + H+ + Phosphate in the cytosol. Phosphoribosylglycinamide synthase (EC 6.3.4.13), encoded by WP_011711126.1.
- (S)-Dihydroorotate + Menaquinone 8 => Menaquinol 8 + Orotate in the cytosol. Dihydroorotic acid (menaquinone-8), encoded by WP_011710378.1.
- (S)-Dihydroorotate + O2 => Hydrogen peroxide + Orotate in the cytosol. Dihydoorotic acid dehydrogenase  irreversible (EC 1.3.99.11), encoded by WP_011710378.1.
- H2O + IMP + NAD+ => H+ + NADH + Xanthosine 5'-phosphate in the cytosol. IMP dehydrogenase (EC 1.1.1.205), encoded by WP_011709776.1 or WP_041250116.1.
- ATP + Ammonium + Xanthosine 5'-phosphate => AMP + GMP + 2 H+ + Diphosphate in the cytosol. GMP synthase (EC 6.3.5.2), encoded by WP_011710096.1.
- DATP + GMP <=> DADP + GDP in the cytosol. Guanylate kinase  GMPdATP (EC 2.7.4.8), encoded by WP_011711273.1.
- ATP + L-Glutamine + H2O + Xanthosine 5'-phosphate => AMP + L-Glutamate + GMP + 2 H+ + Diphosphate in the cytosol. GMP synthase (EC 6.3.5.2), encoded by WP_011710096.1.
- H+ + Orotidine 5'-phosphate => CO2 + UMP in the cytosol. Orotidine-5'-phosphate decarboxylase (EC 4.1.1.23), encoded by WP_011708399.1.
- 5-amino-1-(5-phospho-D-ribosyl)imidazole-4-carboxylate + L-Aspartate + ATP => (S)-2-[5-Amino-1-(5-phospho-D-ribosyl)imidazole-4-carboxamido]succinate + ADP + H+ + Phosphate in the cytosol. Phosphoribosylaminoimidazolesuccinocarboxamide synthase (EC 6.3.2.6), encoded by WP_011709780.1.